Entner-Doudoroff pathway in Pelagibacterium lacus

Class: Carbohydrate metabolism. Proteins placed by automatic annotation (unreviewed entries).

Member: phosphogluconate dehydratase (EC 4.2.1.12). Genes: edd (DVH29_03380, A0A369W5P8)
  6-phospho-D-gluconate = 2-dehydro-3-deoxy-6-phospho-D-gluconate + H2O [RHEA:17277]
